Organism: Erythrobacter neustonensis. Proteins placed by automatic annotation (unreviewed entries).

Sub-pathway: AMP from ADP
Step 1 of 1: adenylate kinase (EC 2.7.4.3). Genes: adk (A9D12_13785, A0A192D743)
  AMP + ATP = 2 ADP [RHEA:12973]

Sub-pathway: AMP from adenine
Step 1 of 1: adenine phosphoribosyltransferase (EC 2.4.2.7). Genes: apt (A9D12_03430, A0A192D1Z4)
  AMP + diphosphate = 5-phospho-alpha-D-ribose 1-diphosphate + adenine [RHEA:16609]

Pathway: AMP biosynthesis via salvage pathway (purine metabolism) in Erythrobacter neustonensis.
